Target: Fxr2
Organism: Rattus norvegicus (translated from human by orthology)
Identifier: A0A8J8YNR6

Regulation collected from pathway and interaction resources:
Signalling regulators without a cited paper, each activates Fxr2: Eif5b, Eif6 [Wang]
Nfya induces transcription of Fxr2 [FANTOM4, TRRUST, DoRothEA confidence A; PMID 16886907]
Nfyb induces transcription of Fxr2 [JASPAR, TRRUST, DoRothEA confidence A; PMID 16886907]
Nfyc (Nuclear transcription factor Y subunit gamma) induces transcription of Fxr2 [TRRUST, DoRothEA confidence D; PMID 16886907]
Nrf1 induces transcription of Fxr2 [ENCODE-proximal, FANTOM4, JASPAR, TRRUST, DoRothEA confidence A; PMID 16886907]
Prdm14 regulates transcription of Fxr2 [HOCOMOCO, PAZAR, DoRothEA confidence C; PMID 20953172]
Sp1 (Transcription factor Sp1) induces transcription of Fxr2 [ExTRI, FANTOM4, TRRUST, DoRothEA confidence A; PMID 16886907]
Binding partners, no direction known: A0A0G2JUH9 [HPRD, SPIKE; PMID 16189514]; A0A0G2K5S4 [HPRD, IntAct, SPIKE; PMID 16189514, 19060904, 21653829, 16713569]; A0A8I5ZMC0 [HPRD, IntAct, SPIKE; PMID 16189514, 21653829, 31515488, 16713569]; A0A8I6A6N4 [HPRD, SPIKE; PMID 16189514, 16713569]; A0A8I6ASU5 [HPRD, IntAct, SPIKE; PMID 16189514, 19060904]; A0A8I6GE34 [HPRD, SPIKE; PMID 16189514]; A0A8J8XNH3 [HuRI, IntAct; PMID 25416956, 32296183]; A6HTU4 [HPRD, SPIKE; PMID 16189514, 16713569]; A6IA59 [HPRD, SPIKE; PMID 16189514, 16713569]; A6IN95 [HPRD, SPIKE; PMID 16189514, 16713569]; A6INR5 [HPRD, SPIKE; PMID 16189514, 16713569]; A6JIJ3 [HuRI, IntAct; PMID 25416956, 32296183]; Amotl2 [HPRD, SPIKE; PMID 16189514, 16713569]; Ap1m1 [HPRD, HuRI, IntAct, SPIKE; PMID 16189514, 25416956, 32296183, 16713569]; Ap2m1 [HINT, HPRD, IntAct, SPIKE; PMID 34133714, 16189514, 31515488, 16713569]; Arl6ip1 [HPRD, IntAct, SPIKE; PMID 16189514, 19060904, 16713569]; C1h10orf62 [HPRD, IntAct; PMID 16189514, 25416956]; Caprin1 [HINT, IntAct; PMID 35271311, 21653829]; Cbs [HPRD, IntAct, SPIKE; PMID 16189514, 21653829, 31515488, 16713569]; Cdkl3 [HuRI, IntAct; PMID 25416956, 31515488, 32296183]; Coil [HPRD, SPIKE; PMID 16713569]; Cyfip2 [HPRD, SPIKE; PMID 11438699, 16713569]; D3ZIP1 [HPRD, SPIKE; PMID 16189514, 16713569]; Dppa2 [HPRD, SPIKE; PMID 16189514, 16713569]; Eif4g1 [HINT, HuRI; PMID 23974796]; Etl4 [HPRD, SPIKE; PMID 16189514, 16713569]; Fbp1 [HPRD, SPIKE; PMID 16189514, 16713569]; Fmr1 [HINT, HPRD, IntAct, Lit-BM-17, SPIKE; PMID 30217970, 33961781, 7489725, 8668200, 10567518, 21653829, 24722188, 24778252, 16713569]; Fth1-ps5 [HPRD, IntAct, SPIKE; PMID 16189514, 21653829, 31515488, 16713569]; Fxr1 [HINT, HPRD, IntAct, Lit-BM-17; PMID 33961781, 7489725, 8668200, 21653829, 24778252]
Binding partners, no direction known: Fxr2 [HINT, HPRD, IntAct, Lit-BM-17; PMID 21446998, 7489725, 16189514, 25416956]; Gkap1 [HPRD, SPIKE; PMID 16189514, 16713569]; Krt20 [HPRD, SPIKE; PMID 16189514, 16713569]; Lcmt1 [HPRD, InnateDB, SPIKE; PMID 16189514, 16713569]; Lcp2 [HuRI, IntAct; PMID 25416956, 31515488, 32296183]; Ldoc1 [HPRD, IntAct, SPIKE; PMID 16189514, 19060904, 16713569]; Mbip [HPRD, IntAct, SPIKE; PMID 16189514, 19060904, 16713569]; Mcrs1 [HPRD, HuRI, IntAct, SPIKE; PMID 16189514, 32296183, 16713569]; Mfap1a [HuRI, IntAct; PMID 25416956, 32296183]; Mfap1al1 [HuRI, IntAct; PMID 25416956, 32296183]; Mmtag2 [HuRI, IntAct; PMID 25416956, 32296183]; Necab2 [HPRD, SPIKE; PMID 16189514, 16713569]; Nme1 [IntAct, SPIKE; PMID 19060904, 21653829, 31515488]; Nono [HPRD, SPIKE; PMID 16189514, 16713569]; Pcbd1 [HPRD, IntAct, SPIKE; PMID 16189514, 20211142, 25416956, 31515488, 16713569]; Psme3 [HPRD, SPIKE; PMID 16189514, 16713569]; Rabac1 [HPRD, IntAct, SPIKE; PMID 16189514, 19060904, 16713569]; Ralyl [HPRD, SPIKE; PMID 16189514]; Rbbp8 [HPRD, SPIKE; PMID 16189514, 16713569]; Rbmx [HPRD, SPIKE; PMID 16189514, 16713569]; Rbpms [HPRD, SPIKE; PMID 16189514, 16713569]; Rtn3 [HPRD, SPIKE; PMID 16189514, 16713569]; Rtn4 [HPRD, SPIKE; PMID 16189514, 16713569]; Snap23 [HPRD, SPIKE; PMID 16189514, 16713569]; Srpk2 [HINT, IntAct; PMID 32707033, 34133714, 25416956]; Syt6 [HuRI, IntAct; PMID 25416956, 32296183]; Sytl4 [HuRI, IntAct; PMID 25416956, 32296183]; Thap1 [HPRD, SPIKE; PMID 16189514, 16713569]; Tnnt1 [HPRD, SPIKE; PMID 16189514, 16713569]; Traf2 [HPRD, SPIKE; PMID 16189514, 16713569]
Binding partners, no direction known: Trim29 [HPRD, SPIKE; PMID 16189514, 16713569]; Trim37 [HPRD, SPIKE; PMID 16189514, 16713569]; Tsc22d4 [HPRD, SPIKE; PMID 16189514, 16713569]; Ubap2l [HINT, HuRI, IntAct; PMID 37059803, 32296183]; Zfp414 [HuRI, IntAct; PMID 25416956, 31515488, 32296183]